(R)-mevalonate biosynthesis in Halorubrum salinarum

Class: Metabolic intermediate biosynthesis. Proteins placed by automatic annotation (unreviewed entries).

Sub-pathway: (R)-mevalonate from acetyl-CoA
Step 3 of 3: hydroxymethylglutaryl-CoA reductase (NADPH) (EC 1.1.1.34). Genes: hmgA (HPS36_10575, A0A7D3YFV3)
  (R)-mevalonate + 2 NADP(+) + CoA = (3S)-3-hydroxy-3-methylglutaryl-CoA + 2 NADPH + 2 H(+) [RHEA:15989]
